Organism: Triticum dicoccoides
Source: MapMan bin assignment (PLAZA 5.0)

Genes assigned to this bin (5):
- LOC119317199 (uncharacterized LOC119317199)
- TRIDC6AG036000
- LOC119349767 (uncharacterized LOC119349767)
- TRIDC6BG042520
- LOC119294282 (uncharacterized LOC119294282)

MapMan bin: RNA biosynthesis > RNA polymerase III-dependent transcription > TFIIIc transcription factor complex > promotor-binding component TFC3
Identifier: 15.4.4.3
Parent bin: RNA biosynthesis > RNA polymerase III-dependent transcription > TFIIIc transcription factor complex
